Trehalose biosynthesis in Senna tora

Class: Glycan biosynthesis. Proteins placed by automatic annotation (unreviewed entries).

Member: trehalose-phosphatase (EC 3.1.3.12). Genes: G2W53_036874 (A0A834SUP9), G2W53_030925 (A0A834T8B7), G2W53_012255 (A0A834TXE0), G2W53_019553 (A0A834U286), G2W53_023029 (A0A834WIZ7), G2W53_013010 (A0A834WQ94), G2W53_009138 (A0A834WXG0), G2W53_008451 (A0A835CF82)
  alpha,alpha-trehalose 6-phosphate + H2O = alpha,alpha-trehalose + phosphate [RHEA:23420]
